Pyridoxine 5'-phosphate biosynthesis in Stieleria bergensis

Class: Cofactor biosynthesis. Proteins placed by automatic annotation (unreviewed entries).

Sub-pathway: pyridoxine 5'-phosphate from D-erythrose 4-phosphate
Step 3 of 5: phosphoserine transaminase (EC 2.6.1.52). Genes: serC (SV7mr_08550, A0A517SQG2)
  4-(phosphooxy)-L-threonine + 2-oxoglutarate = (R)-3-hydroxy-2-oxo-4-phosphooxybutanoate + L-glutamate [RHEA:16573]
  O-phospho-L-serine + 2-oxoglutarate = 3-phosphooxypyruvate + L-glutamate [RHEA:14329]
Step 5 of 5: pyridoxine 5'-phosphate synthase (EC 2.6.99.2). Genes: pdxJ (SV7mr_37150, A0A517SYP5)
  3-amino-2-oxopropyl phosphate + 1-deoxy-D-xylulose 5-phosphate = pyridoxine 5'-phosphate + phosphate + 2 H2O + H(+) [RHEA:15265]
